Guanine degradation in Pseudooceanicola lipolyticus

Class: Purine metabolism. Proteins placed by automatic annotation (unreviewed entries).

Sub-pathway: xanthine from guanine
Step 1 of 1: guanine deaminase (EC 3.5.4.3). Genes: guaD (CVM52_25045, A0A2M8ITP7)
  guanine + H2O + H(+) = xanthine + NH4(+) [RHEA:14665]
